Organism: Kitasatospora cineracea. Proteins placed by automatic annotation (unreviewed entries).

Sub-pathway: UDP-alpha-D-glucuronate from UDP-alpha-D-glucose
Step 1 of 1: UDP-glucose 6-dehydrogenase (EC 1.1.1.22). Genes: EDD38_2760 (A0A3N4RUH6)
  UDP-alpha-D-glucose + 2 NAD(+) + H2O = UDP-alpha-D-glucuronate + 2 NADH + 3 H(+) [RHEA:23596]

Pathway: UDP-alpha-D-glucuronate biosynthesis (nucleotide-sugar biosynthesis) in Kitasatospora cineracea.
